# Sulfur metabolism - Acidocella sp. MX-AZ03
KEGG pathway acim00920
Organism: Acidocella sp. MX-AZ03 (Prokaryotes > Bacteria > Alphaproteobacteria > Acidocella)
Derived from the reference map by orthology, which does not show that the pathway is active here.
Class: Metabolism > Energy metabolism

Cysteine biosynthesis, serine => cysteine (module M00021, complete in this genome)
1) L-Serine => O-Acetyl-L-serine. L-Serine + Acetyl-CoA <=> O-Acetyl-L-serine + CoA (R00586, EC 2.3.1.30). Catalysed by serine O-acetyltransferase: cysE (GT370_01935), GT370_10785.
2) O-Acetyl-L-serine + Hydrogen sulfide => L-Cysteine. O-Acetyl-L-serine + Hydrogen sulfide <=> L-Cysteine + Acetate (R00897, EC 2.5.1.47). Catalysed by cysteine synthase: cysK (GT370_09475).

Assimilatory sulfate reduction, sulfate => H2S (module M00176, partly present)
1) Sulfate <=> Adenylyl sulfate. ATP + Sulfate <=> Diphosphate + Adenylyl sulfate (R00529, EC 2.7.7.4). Catalysed by bifunctional enzyme CysN/CysC: cysN (GT370_09650); sulfate adenylyltransferase subunit 2: cysD (GT370_09655).
2) Adenylyl sulfate => 3'-Phosphoadenylyl sulfate. ATP + Adenylyl sulfate <=> ADP + 3'-Phosphoadenylyl sulfate (R00509, EC 2.7.1.25). Catalysed by bifunctional enzyme CysN/CysC: cysN.
3) 3'-Phosphoadenylyl sulfate => Sulfite. Thioredoxin + 3'-Phosphoadenylyl sulfate <=> Thioredoxin disulfide + Sulfite + Adenosine 3',5'-bisphosphate (R02021, EC 1.8.4.8). Catalysed by phosphoadenosine phosphosulfate reductase: GT370_07000.
4) Sulfite <=> Hydrogen sulfide. Hydrogen sulfide + 3 NADP+ + 3 H2O <=> Sulfite + 3 NADPH + 3 H+ (R00858, EC 1.8.1.2). Catalysed by sulfite reductase (NADPH) flavoprotein alpha-component: GT370_19660.

Further reactions
* 3-(Methylthio)propanoyl-CoA => 3-(Methylthio)acryloyl-CoA. 3-(Methylthio)propanoyl-CoA + Acceptor <=> 3-(Methylthio)acryloyl-CoA + Reduced acceptor (R11130, EC 1.3.99.41). Catalysed by 3-(methylsulfanyl)propanoyl-CoA dehydrogenase: GT370_03110.
* 3'-Phosphoadenylyl sulfate => Adenylyl sulfate. 3'-Phosphoadenylyl sulfate + H2O <=> Adenylyl sulfate + Orthophosphate (R00508, EC 3.1.3.7). Catalysed by 3'(2'), 5'-bisphosphate nucleotidase: GT370_09645.
* Hydrogen sulfide => Polysulfide. n Hydrogen sulfide + n Quinone <=> Polysulfide + n Hydroquinone (R10152, EC 1.8.5.4). Catalysed by sulfide:quinone oxidoreductase: GT370_00850.
* Sulfite => Sulfate. Sulfite + Quinone + H2O <=> Sulfate + Hydroquinone (R11487, EC 1.8.5.6). Catalysed by sulfite dehydrogenase (quinone) subunit SoeC: GT370_20005.
* Thiosulfate => Sulfite. Thiosulfate + Cyanide ion <=> Sulfite + Thiocyanate (R01931, EC 2.8.1.1). Catalysed by thiosulfate/3-mercaptopyruvate sulfurtransferase: sseA (GT370_01195).
* L-Homoserine => O-Succinyl-L-homoserine. Succinyl-CoA + L-Homoserine <=> CoA + O-Succinyl-L-homoserine (R01777, EC 2.3.1.46). Catalysed by homoserine O-acetyltransferase/O-succinyltransferase: GT370_09535.

Other genes on the map
* GT370_08570: ABC transporter permease [K15552]
* GT370_00730: ABC transporter substrate-binding protein [K15553]
* GT370_00725: ABC transporter permease [K15554]
* GT370_00720: ABC transporter ATP-binding protein [K15555; EC 7.6.2.14]

Modules complete in this genome
* Cysteine biosynthesis, serine => cysteine (M00021)
